Organism: Lotus japonicus
Source: MapMan bin assignment (MapMan store resource 543)

Genes assigned to this bin (3):
- lotjagi1g1v0680000
- lotjagi3g1v0172700
- lotjagi3g1v0480900

MapMan bin: Chromatin organisation > post-translational histone modification > histone acetylation > HD2-type histone deacetylase (HD2/HDT)
Identifier: 12.3.2.4
Parent bin: Chromatin organisation > post-translational histone modification > histone acetylation
